# Ciclev10001976m.g targets

Organism: Citrus clementina
Source: PlantRegMap
Method: promoter scan with the factor's binding motif, no further support

Genes with the motif in their promoter (309):
Ciclev10030949m.g Ciclev10021040m.g Ciclev10024169m.g Ciclev10003515m.g Ciclev10023816m.g Ciclev10029471m.g Ciclev10010319m.g Ciclev10017311m.g Ciclev10013671m.g Ciclev10004338m.g Ciclev10030634m.g Ciclev10014898m.g Ciclev10020410m.g Ciclev10022731m.g Ciclev10013230m.g Ciclev10014794m.g Ciclev10028807m.g Ciclev10009423m.g Ciclev10018695m.g Ciclev10027798m.g Ciclev10020230m.g Ciclev10024647m.g Ciclev10012623m.g Ciclev10004730m.g Ciclev10032324m.g
Ciclev10018235m.g Ciclev10032842m.g Ciclev10033297m.g Ciclev10017906m.g Ciclev10022037m.g Ciclev10005245m.g Ciclev10033474m.g Ciclev10008581m.g Ciclev10001538m.g Ciclev10028358m.g Ciclev10022084m.g Ciclev10033410m.g Ciclev10020489m.g Ciclev10024863m.g Ciclev10012042m.g Ciclev10000715m.g Ciclev10032410m.g Ciclev10021650m.g Ciclev10017553m.g Ciclev10015695m.g Ciclev10001364m.g Ciclev10023271m.g Ciclev10005297m.g Ciclev10027300m.g Ciclev10016175m.g
Ciclev10001976m.g Ciclev10008858m.g Ciclev10018996m.g Ciclev10026573m.g Ciclev10010949m.g Ciclev10004313m.g Ciclev10022800m.g Ciclev10024021m.g Ciclev10006155m.g Ciclev10017265m.g Ciclev10030755m.g Ciclev10000062m.g Ciclev10000289m.g Ciclev10025029m.g Ciclev10019386m.g Ciclev10023961m.g Ciclev10014943m.g Ciclev10001347m.g Ciclev10006212m.g Ciclev10024269m.g Ciclev10008850m.g Ciclev10004041m.g Ciclev10010786m.g Ciclev10006680m.g Ciclev10030336m.g
Ciclev10022611m.g Ciclev10022536m.g Ciclev10003978m.g Ciclev10028499m.g Ciclev10027882m.g Ciclev10009114m.g Ciclev10012081m.g Ciclev10025332m.g Ciclev10030391m.g Ciclev10015536m.g Ciclev10018521m.g Ciclev10010605m.g Ciclev10004942m.g Ciclev10019912m.g Ciclev10013137m.g Ciclev10016277m.g Ciclev10028731m.g Ciclev10017804m.g Ciclev10005316m.g Ciclev10017305m.g Ciclev10002169m.g Ciclev10004647m.g Ciclev10013444m.g Ciclev10006725m.g Ciclev10026216m.g
Ciclev10032639m.g Ciclev10020407m.g Ciclev10018058m.g Ciclev10011159m.g Ciclev10014429m.g Ciclev10023826m.g Ciclev10016111m.g Ciclev10033971m.g Ciclev10013500m.g Ciclev10008509m.g Ciclev10015458m.g Ciclev10001191m.g Ciclev10001569m.g Ciclev10028417m.g Ciclev10015162m.g Ciclev10012473m.g Ciclev10003436m.g Ciclev10025073m.g Ciclev10003112m.g Ciclev10027355m.g Ciclev10000260m.g Ciclev10013959m.g Ciclev10022778m.g Ciclev10025009m.g Ciclev10000947m.g
Ciclev10029065m.g Ciclev10014776m.g Ciclev10013763m.g Ciclev10025354m.g Ciclev10022615m.g Ciclev10016518m.g Ciclev10020907m.g Ciclev10004679m.g Ciclev10011370m.g Ciclev10021096m.g Ciclev10023580m.g Ciclev10000479m.g Ciclev10012636m.g Ciclev10030667m.g Ciclev10014497m.g Ciclev10008865m.g Ciclev10032986m.g Ciclev10007723m.g Ciclev10017668m.g Ciclev10028220m.g Ciclev10026890m.g Ciclev10017730m.g Ciclev10002005m.g Ciclev10033712m.g Ciclev10028926m.g
Ciclev10009100m.g Ciclev10023209m.g Ciclev10029205m.g Ciclev10008268m.g Ciclev10006306m.g Ciclev10030616m.g Ciclev10026310m.g Ciclev10015921m.g Ciclev10016982m.g Ciclev10031635m.g Ciclev10031524m.g Ciclev10006088m.g Ciclev10005824m.g Ciclev10012515m.g Ciclev10023353m.g Ciclev10032742m.g Ciclev10019546m.g Ciclev10005766m.g Ciclev10021950m.g Ciclev10016060m.g Ciclev10000007m.g Ciclev10028372m.g Ciclev10018674m.g Ciclev10015036m.g Ciclev10012250m.g
Ciclev10028580m.g Ciclev10023819m.g Ciclev10018997m.g Ciclev10020585m.g Ciclev10013469m.g Ciclev10032943m.g Ciclev10018420m.g Ciclev10013206m.g Ciclev10022164m.g Ciclev10017927m.g Ciclev10007204m.g Ciclev10030167m.g Ciclev10032786m.g Ciclev10018889m.g Ciclev10005012m.g Ciclev10032889m.g Ciclev10023248m.g Ciclev10018988m.g Ciclev10010117m.g Ciclev10008784m.g Ciclev10001759m.g Ciclev10027161m.g Ciclev10024109m.g Ciclev10006388m.g Ciclev10022627m.g
Ciclev10010142m.g Ciclev10028548m.g Ciclev10002344m.g Ciclev10024666m.g Ciclev10012997m.g Ciclev10004620m.g Ciclev10030589m.g Ciclev10010493m.g Ciclev10027696m.g Ciclev10006879m.g Ciclev10019570m.g Ciclev10017587m.g Ciclev10013733m.g Ciclev10024410m.g Ciclev10007801m.g Ciclev10000788m.g Ciclev10029803m.g Ciclev10013355m.g Ciclev10000459m.g Ciclev10012224m.g Ciclev10033896m.g Ciclev10019800m.g Ciclev10029991m.g Ciclev10006203m.g Ciclev10030025m.g
Ciclev10016570m.g Ciclev10032496m.g Ciclev10000013m.g Ciclev10011669m.g Ciclev10007877m.g Ciclev10005200m.g Ciclev10025956m.g Ciclev10026059m.g Ciclev10001348m.g Ciclev10016504m.g Ciclev10026578m.g Ciclev10007357m.g Ciclev10016377m.g Ciclev10019285m.g Ciclev10004864m.g Ciclev10026475m.g Ciclev10012855m.g Ciclev10008821m.g Ciclev10032432m.g Ciclev10017818m.g Ciclev10021908m.g Ciclev10027274m.g Ciclev10014428m.g Ciclev10023982m.g Ciclev10001120m.g
Ciclev10000691m.g Ciclev10015046m.g Ciclev10003151m.g Ciclev10015100m.g Ciclev10019543m.g Ciclev10030860m.g Ciclev10030478m.g Ciclev10032075m.g Ciclev10016045m.g Ciclev10012400m.g Ciclev10018763m.g Ciclev10030179m.g Ciclev10021958m.g Ciclev10009288m.g Ciclev10033340m.g Ciclev10006187m.g Ciclev10016998m.g Ciclev10016889m.g Ciclev10031288m.g Ciclev10025398m.g Ciclev10011670m.g Ciclev10024870m.g Ciclev10033306m.g Ciclev10010001m.g Ciclev10007215m.g
Ciclev10001901m.g Ciclev10003510m.g Ciclev10023890m.g Ciclev10019672m.g Ciclev10002106m.g Ciclev10009603m.g Ciclev10016471m.g Ciclev10018697m.g Ciclev10013297m.g Ciclev10032745m.g Ciclev10032366m.g Ciclev10017245m.g Ciclev10033029m.g Ciclev10006400m.g Ciclev10012590m.g Ciclev10027533m.g Ciclev10030510m.g Ciclev10010236m.g Ciclev10032534m.g Ciclev10027617m.g Ciclev10005826m.g Ciclev10007031m.g Ciclev10003418m.g Ciclev10018899m.g Ciclev10013643m.g
Ciclev10030722m.g Ciclev10004935m.g Ciclev10008274m.g Ciclev10014662m.g Ciclev10031609m.g Ciclev10014548m.g Ciclev10017826m.g Ciclev10014868m.g Ciclev10004387m.g
